Acetyl-CoA biosynthesis in Streptomyces niveus

Class: Metabolic intermediate biosynthesis. Proteins placed by automatic annotation (unreviewed entries).

Sub-pathway: acetyl-CoA from acetate
Step 1 of 2: acetate kinase (EC 2.7.2.1). Genes: ackA (BBN63_09725, A0A1U9QQE8)
  acetate + ATP = acetyl phosphate + ADP [RHEA:11352]
Step 2 of 2: phosphate acetyltransferase (EC 2.3.1.8). Genes: BBN63_09720 (A0A1U9QRQ0)
  acetyl-CoA + phosphate = acetyl phosphate + CoA [RHEA:19521]
